A KEGG organism pathway
Organism: Lathyrus oleraceus (garden pea) (Eukaryotes > Plants > Eudicots > Pea family)
The steps and any description are KEGG's general ones. This genome's genes are matched to them by orthology.

Reaction sequence 1
Step 1: Uracil <=> 5,6-Dihydrouracil. 5,6-Dihydrouracil + NADP+ <=> Uracil + NADPH + H+ (R00978, EC 1.3.1.2). Catalysed by dihydropyrimidine dehydrogenase (NADP+): 127102535.
Step 2: 5,6-Dihydrouracil <=> 3-Ureidopropionate. 5,6-Dihydrouracil + H2O <=> 3-Ureidopropionate (R02269, EC 3.5.2.2). Catalysed by dihydropyrimidinase: 127117852, 127117854, 127104479, 127104481, 127131777, 127106044.
Step 3: 3-Ureidopropionate <=> beta-Alanine. 3-Ureidopropionate + H2O <=> beta-Alanine + CO2 + Ammonia (R00905, EC 3.5.1.6). Catalysed by beta-ureidopropionase: 127100715, 127100716.
Step 4: New starting compound: Thymine => (R)-5,6-Dihydrothymine. (R)-5,6-Dihydrothymine + NADP+ <=> Thymine + NADPH + H+ (R01415, EC 1.3.1.2). Catalysed by dihydropyrimidine dehydrogenase (NADP+): 127102535.
Step 5: (R)-5,6-Dihydrothymine => (R)-3-Ureidoisobutyrate. (R)-5,6-Dihydrothymine + H2O <=> (R)-3-Ureidoisobutyrate (R03055, EC 3.5.2.2). Catalysed by dihydropyrimidinase: 127117852, 127117854, 127104479, 127104481, 127131777, 127106044.
Step 6: (R)-3-Ureidoisobutyrate => (R)-3-Amino-2-methylpropanoate. (R)-3-Ureidoisobutyrate + H2O <=> (R)-3-Amino-2-methylpropanoate + CO2 + Ammonia (R04666, EC 3.5.1.6). Catalysed by beta-ureidopropionase: 127100715, 127100716.

Reaction sequence 2
Step 1: Propanoyl-CoA <=> Propenoyl-CoA. Propanoyl-CoA + Oxygen <=> Propenoyl-CoA + Hydrogen peroxide (R12356, EC 1.3.3.6). Catalysed by acyl-CoA oxidase: 127108386, 127074199, 127120594, 127101190, 127127446.
Step 2: Propenoyl-CoA <=> 3-Hydroxypropionyl-CoA. 3-Hydroxypropionyl-CoA <=> Propenoyl-CoA + H2O (R03045, EC 4.2.1.17). Catalysed by enoyl-CoA hydratase: 127073179.
Step 3: 3-Hydroxypropionyl-CoA <=> 3-Hydroxypropanoate. 3-Hydroxypropanoate + CoA <=> 3-Hydroxypropionyl-CoA + H2O (R03158, EC 3.1.2.4). Catalysed by 3-hydroxyisobutyryl-CoA hydrolase: 127093245, 127076589, 127076769, 127105820, 127085079.
Step 4: 3-Hydroxypropanoate <=> 3-Oxopropanoate. 3-Hydroxypropanoate + NAD+ <=> 3-Oxopropanoate + NADH + H+ (R01608, EC 1.1.1.59). Catalysed by 3-hydroxyisobutyrate/3-hydroxypropionate dehydrogenase: 127075300.
Step 5: 3-Oxopropanoate => Acetyl-CoA. 3-Oxopropanoate + CoA + NAD+ <=> Acetyl-CoA + CO2 + NADH + H+ (R00705, EC 1.2.1.18, 1.2.1.27). Catalysed by malonate-semialdehyde dehydrogenase (acetylating) / methylmalonate-semialdehyde dehydrogenase: 127083986, 127105427. Alternatively: 3-Oxopropanoate + CoA + NADP+ <=> Acetyl-CoA + CO2 + NADPH + H+ (R00706, EC 1.2.1.18). Catalysed by malonate-semialdehyde dehydrogenase (acetylating) / methylmalonate-semialdehyde dehydrogenase: 127083986, 127105427.

Further reactions
- beta-Alanine => Pantothenate. ATP + (R)-Pantoate + beta-Alanine <=> AMP + Diphosphate + Pantothenate (R02473, EC 6.3.2.1). Catalysed by pantoate--beta-alanine ligase: 127127699.
- L-Aspartate => beta-Alanine. L-Aspartate <=> beta-Alanine + CO2 (R00489, EC 4.1.1.15). Catalysed by glutamate decarboxylase: 127118348, 127095034, 127084277, 127133187, 127106804.
- Malonyl-CoA => Acetyl-CoA. Malonyl-CoA <=> Acetyl-CoA + CO2 (R00233, EC 4.1.1.9). Catalysed by malonyl-CoA decarboxylase: 127077487.
- Spermine => Spermidine + 3-Aminopropanal. Spermine + Oxygen + H2O <=> Spermidine + 3-Aminopropanal + Hydrogen peroxide (R09076, EC 1.5.3.16, 1.5.3.17). Catalysed by spermine oxidase: 127136572; polyamine oxidase: 127085614; polyamine oxidase: 127117812, 127084296, 127085245.
- 3-Aminopropanal => beta-Alanine. 3-Aminopropanal + NAD+ + H2O <=> beta-Alanine + NADH + H+ (R00904, EC 1.2.1.3). Catalysed by aldehyde dehydrogenase (NAD+): 127087220, 127113365, 127087516, 127118315, 127073904, 127092318, 127074638, 127093277, 127075101, 127075102, 127122061, 127080002, 127082829, 127102697, 127105093, 127130575, 127106799, 127107376, 127136968, 127108262; aldehyde dehydrogenase family 7 member A1: 127135842.
- Spermidine => 1,3-Diaminopropane + 4-Aminobutyraldehyde. Spermidine + Oxygen + H2O <=> 1,3-Diaminopropane + 4-Aminobutyraldehyde + Hydrogen peroxide (R01914, EC 1.5.3.14). Catalysed by polyamine oxidase: 127085614.
- 4-Aminobutyraldehyde => 4-Aminobutanoate. 4-Aminobutyraldehyde + NAD+ + H2O <=> 4-Aminobutanoate + NADH + H+ (R02549, EC 1.2.1.3). Catalysed by aldehyde dehydrogenase (NAD+): 127087220, 127113365, 127087516, 127118315, 127073904, 127092318, 127074638, 127093277, 127075101, 127075102, 127122061, 127080002, 127082829, 127102697, 127105093, 127130575, 127106799, 127107376, 127136968, 127108262; aldehyde dehydrogenase family 7 member A1: 127135842.
- 1,3-Diaminopropane => 3-Aminopropanal. 1,3-Diaminopropane + Oxygen + H2O <=> 3-Aminopropanal + Ammonia + Hydrogen peroxide (R03139, EC 1.4.3.21). Catalysed by primary-amine oxidase: 127119262, 127073391, 127073392, 127092943, 127093175, 127074937, 127096111, 127083439, 127083691.
- Spermidine => 3-Aminopropanal. Spermidine + Oxygen + H2O <=> Putrescine + 3-Aminopropanal + Hydrogen peroxide (R09077, EC 1.5.3.17). Catalysed by polyamine oxidase: 127117812, 127084296, 127085245.

Compounds on the reference map, across all species
Acetyl-CoA; L-Aspartate; Malonyl-CoA; beta-Alanine; Propanoyl-CoA; Uracil; L-Histidine; 3-Oxopropanoate; Spermidine; 4-Aminobutanoate; Malonate; Carnosine; 5,6-Dihydrouracil; 4-Aminobutyraldehyde; Spermine; Propynoate; Pantothenate; Propenoyl-CoA; 1,3-Diaminopropane; 3-Hydroxypropanoate; N-Acetyl-beta-alanine; beta-Alanyl-N(pi)-methyl-L-histidine; beta-Alanyl-CoA; 3-Ureidopropionate; D-4'-Phosphopantothenate; Quinolinate; beta-Alanyl-L-arginine; beta-Alanyl-L-lysine; 3-Aminopropanal; 3-Hydroxypropionyl-CoA; beta-Nitropropanoate; 3-Aminopropiononitrile

This pathway is beta-Alanine metabolism - Lathyrus oleraceus (garden pea).
KEGG pathway psat00410
Class: Metabolism > Metabolism of other amino acids

Modules complete in this genome
- Pyrimidine degradation, uracil => beta-alanine, thymine => 3-aminoisobutanoate (M00046)

Related pathways
- Fatty acid biosynthesis; Pyrimidine metabolism; Alanine, aspartate and glutamate metabolism; Arginine and proline metabolism; Cyanoamino acid metabolism; Propanoate metabolism; Pantothenate and CoA biosynthesis
